# Cell cycle - Caulobacter - Hankyongella ginsenosidimutans
KEGG pathway hgn04112
Organism: Hankyongella ginsenosidimutans (Prokaryotes > Bacteria > Alphaproteobacteria > Hankyongella)
Projected from a reference pathway through KEGG orthologs, so not all of it need apply to this organism.
Only part of this genome's gene assignments is listed here.
Class: Cellular Processes > Cell growth and death

Interactions and regulation (reference wiring, genes placed by orthology)
- clpX inhibits E6W36_00155 [cpdR]/E6W36_12900 [cpdR].

Genes
- E6W36_06915: Flp family type IVb pilin [K02651]
- E6W36_06920: Flp family type IVb pilin [K02651]
- E6W36_06930: Flp family type IVb pilin [K02651]
- clpX (E6W36_14220): ATP-dependent Clp protease ATP-binding subunit ClpX [K03544]
- ftsA (E6W36_02760): cell division protein FtsA [K03590]
- rseP (E6W36_13025): regulator of sigma E protease [K11749; EC 3.4.24.-]
- E6W36_00155: response regulator [K13589]
- E6W36_12900: response regulator [K13589]
